A KEGG organism pathway
Organism: Nitrosomonas ureae (Prokaryotes > Bacteria > Betaproteobacteria > Nitrosomonas)
Derived from the reference map by orthology, which does not show that the pathway is active here.

[Genes]
rpsA (ATY38_05535): 30S ribosomal protein S1 [K02945]
ATY38_04425: 30S ribosomal protein S2 [K02967]
ATY38_08570: 30S ribosomal protein S3 [K02982]
ATY38_08660: 30S ribosomal protein S4 [K02986]
ATY38_08625: 30S ribosomal protein S5 [K02988]
ATY38_03000: 30S ribosomal protein S6 [K02990]
ATY38_08610: 30S ribosomal protein S8 [K02994]
ATY38_06385: 30S ribosomal protein S9 [K02996]
rpsJ (ATY38_08535): 30S ribosomal protein S10 [K02946]
ATY38_08655: 30S ribosomal protein S11 [K02948]
ATY38_08515: 30S ribosomal protein S12 [K02950]
ATY38_08650: 30S ribosomal protein S13 [K02952]
rpsN (ATY38_08605): 30S ribosomal protein S14 [K02954]
ATY38_13865: 30S ribosomal protein S15 [K02956]
rpsP (ATY38_02165): 30S ribosomal protein S16 [K02959]
ATY38_08585: 30S ribosomal protein S17 [K02961]
ATY38_02990: 30S ribosomal protein S18 [K02963]
ATY38_08560: 30S ribosomal protein S19 [K02965]
ATY38_00075: 30S ribosomal protein S20 [K02968]
ATY38_15225: 30S ribosomal protein S20 [K02968]
ATY38_04635: 30S ribosomal protein S21 [K02970]
ATY38_10055: 50S ribosomal protein L1 [K02863]
ATY38_08555: 50S ribosomal protein L2 [K02886]
ATY38_08540: 50S ribosomal protein L3 [K02906]
ATY38_08545: 50S ribosomal protein L4 [K02926]
ATY38_08600: 50S ribosomal protein L5 [K02931]
ATY38_08615: 50S ribosomal protein L6 [K02933]
rplL (ATY38_10065): 50S ribosomal protein L7/L12 [K02935]
ATY38_02985: 50S ribosomal protein L9 [K02939]
ATY38_10060: 50S ribosomal protein L10 [K02864]
ATY38_10050: 50S ribosomal protein L11 [K02867]
ATY38_06390: 50S ribosomal protein L13 [K02871]
ATY38_08590: 50S ribosomal protein L14 [K02874]
ATY38_08635: 50S ribosomal protein L15 [K02876]
ATY38_08575: 50S ribosomal protein L16 [K02878]
ATY38_08670: 50S ribosomal protein L17 [K02879]
ATY38_08620: 50S ribosomal protein L18 [K02881]
ATY38_02180: 50S ribosomal protein L19 [K02884]
rplT (ATY38_15180): 50S ribosomal protein L20 [K02887]
rplU (ATY38_08105): 50S ribosomal protein L21 [K02888]
ATY38_08565: 50S ribosomal protein L22 [K02890]
ATY38_08550: 50S ribosomal protein L23 [K02892]
rplX (ATY38_08595): 50S ribosomal protein L24 [K02895]
ATY38_04495: 50S ribosomal protein L25 [K02897]
rpmA (ATY38_08100): 50S ribosomal protein L27 [K02899]
rpmB (ATY38_13490): 50S ribosomal protein L28 [K02902]
ATY38_08580: 50S ribosomal protein L29 [K02904]
ATY38_08630: 50S ribosomal protein L30 [K02907]
rpmF (ATY38_02595): 50S ribosomal protein L32 [K02911]
rpmG (ATY38_13495): 50S ribosomal protein L33 [K02913]
ATY38_15185: 50S ribosomal protein L35 [K02916]
ATY38_02050: 16S ribosomal RNA [K01977]
ATY38_02035: 23S ribosomal RNA [K01980]
ATY38_02030: 5S ribosomal RNA [K01985]

Name of this pathway: Ribosome - Nitrosomonas ureae
KEGG pathway nur03010
Class: Genetic Information Processing > Translation
